Organism: Lolium perenne
Source: MapMan bin assignment (PLAZA 5.0)

Genes assigned to this bin (1):
- V3.Lp_chr4_0G15974

MapMan bin: Lipid metabolism > lipid degradation > triacylglycerol lipase activities > diacyl-/triacylglycerol lipase activities > lipase (ATGL)
Identifier: 5.7.1.2.4
Parent bin: Lipid metabolism > lipid degradation > triacylglycerol lipase activities > diacyl-/triacylglycerol lipase activities
